ADP-L-glycero-beta-D-manno-heptose biosynthesis in Hyphomonas pacifica

Class: Nucleotide-sugar biosynthesis. Proteins placed by automatic annotation (unreviewed entries).

Sub-pathway: ADP-L-glycero-beta-D-manno-heptose from D-glycero-beta-D-manno-heptose 7-phosphate
Step 1 of 4: D-glycero-beta-D-manno-heptose-7-phosphate kinase (EC 2.7.1.167); D-glycero-beta-D-manno-heptose 1-phosphate adenylyltransferase (EC 2.7.7.70). Genes: hldE (HY3_01860, A0A062U0B2)
  D-glycero-beta-D-manno-heptose 7-phosphate + ATP = D-glycero-beta-D-manno-heptose 1,7-bisphosphate + ADP + H(+) [RHEA:27473]
  D-glycero-beta-D-manno-heptose 1-phosphate + ATP + H(+) = ADP-D-glycero-beta-D-manno-heptose + diphosphate [RHEA:27465]
